# Monobactam biosynthesis - Lachnoanaerobaculum gingivalis
KEGG pathway lgg00261
Organism: Lachnoanaerobaculum gingivalis (Prokaryotes > Bacteria > Clostridia > Lachnoanaerobaculum)
Genes are placed on KEGG's reference pathway by orthology. The organism may not use every step.
Class: Metabolism > Biosynthesis of other secondary metabolites

Reactions
  L-Aspartate => 4-Phospho-L-aspartate. ATP + L-Aspartate <=> ADP + 4-Phospho-L-aspartate (R00480, EC 2.7.2.4). Catalysed by aspartate kinase: QJR73_08075.
  Pyruvate + L-Aspartate 4-semialdehyde => (2S,4S)-4-Hydroxy-2,3,4,5-tetrahydrodipicolinate. L-Aspartate 4-semialdehyde + Pyruvate <=> (2S,4S)-4-Hydroxy-2,3,4,5-tetrahydrodipicolinate + H2O (R10147, EC 4.3.3.7). Catalysed by 4-hydroxy-tetrahydrodipicolinate synthase: dapA (QJR73_08000).
  (2S,4S)-4-Hydroxy-2,3,4,5-tetrahydrodipicolinate => 2,3,4,5-Tetrahydrodipicolinate. 2,3,4,5-Tetrahydrodipicolinate + NAD+ + H2O <=> (2S,4S)-4-Hydroxy-2,3,4,5-tetrahydrodipicolinate + NADH + H+ (R04198, EC 1.17.1.8). Catalysed by 4-hydroxy-tetrahydrodipicolinate reductase: dapB (QJR73_07995).
  (2S,4S)-4-Hydroxy-2,3,4,5-tetrahydrodipicolinate => 2,3,4,5-Tetrahydrodipicolinate. 2,3,4,5-Tetrahydrodipicolinate + NADP+ + H2O <=> (2S,4S)-4-Hydroxy-2,3,4,5-tetrahydrodipicolinate + NADPH + H+ (R04199, EC 1.17.1.8). Catalysed by 4-hydroxy-tetrahydrodipicolinate reductase: dapB.

Other genes on the map
  asd (QJR73_05260): aspartate-semialdehyde dehydrogenase [K00133; EC 1.2.1.11]
